L-methionine biosynthesis via de novo pathway in Hydra vulgaris

Class: Amino-acid biosynthesis. Proteins placed by automatic annotation (unreviewed entries).

Sub-pathway: L-methionine from L-homocysteine (MetH route)
Step 1 of 1: methionine synthase (EC 2.1.1.13). Genes: MTR (T2M684)
  (6S)-5-methyl-5,6,7,8-tetrahydrofolate + L-homocysteine = (6S)-5,6,7,8-tetrahydrofolate + L-methionine [RHEA:11172]

Not placed at a step:
Other members. Genes: BHMT (T2M8L7)
